Thiamine diphosphate biosynthesis in Vibrio gigantis

Class: Cofactor biosynthesis. Proteins placed by automatic annotation (unreviewed entries).

Sub-pathway: 4-methyl-5-(2-phosphoethyl)-thiazole from 5-(2-hydroxyethyl)-4-methylthiazole
Step 1 of 1: hydroxyethylthiazole kinase (EC 2.7.1.50). Genes: thiM (F4W18_22315, A0A5M9N9I8)
  5-(2-hydroxyethyl)-4-methylthiazole + ATP = 4-methyl-5-(2-phosphooxyethyl)-thiazole + ADP + H(+) [RHEA:24212]

Sub-pathway: thiamine phosphate from 4-amino-2-methyl-5-diphosphomethylpyrimidine and 4-methyl-5-(2-phosphoethyl)-thiazole
Step 1 of 1: thiamine phosphate synthase (EC 2.5.1.3). Genes: F4W18_25055 (A0A5M9N4N0)
  4-methyl-5-(2-phosphooxyethyl)-thiazole + 4-amino-2-methyl-5-(diphosphooxymethyl)pyrimidine + H(+) = thiamine phosphate + diphosphate [RHEA:22328]
  2-(2-carboxy-4-methylthiazol-5-yl)ethyl phosphate + 4-amino-2-methyl-5-(diphosphooxymethyl)pyrimidine + 2 H(+) = thiamine phosphate + CO2 + diphosphate [RHEA:47848]
  2-[(2R,5Z)-2-carboxy-4-methylthiazol-5(2H)-ylidene]ethyl phosphate + 4-amino-2-methyl-5-(diphosphooxymethyl)pyrimidine + 2 H(+) = thiamine phosphate + CO2 + diphosphate [RHEA:47844]
Step 1 of 1: thiamine phosphate synthase (EC 2.5.1.3). Genes: thiE (F4W18_22305, A0A5M9N3U4)
  2-(2-carboxy-4-methylthiazol-5-yl)ethyl phosphate + 4-amino-2-methyl-5-(diphosphooxymethyl)pyrimidine + 2 H(+) = thiamine phosphate + CO2 + diphosphate [RHEA:47848]
  2-[(2R,5Z)-2-carboxy-4-methylthiazol-5(2H)-ylidene]ethyl phosphate + 4-amino-2-methyl-5-(diphosphooxymethyl)pyrimidine + 2 H(+) = thiamine phosphate + CO2 + diphosphate [RHEA:47844]
  4-methyl-5-(2-phosphooxyethyl)-thiazole + 4-amino-2-methyl-5-(diphosphooxymethyl)pyrimidine + H(+) = thiamine phosphate + diphosphate [RHEA:22328]

Sub-pathway: thiamine diphosphate from thiamine phosphate
Step 1 of 1: thiamine-phosphate kinase (EC 2.7.4.16). Genes: thiL (F4W18_12320, A0A5M9NYC5)
  thiamine phosphate + ATP = thiamine diphosphate + ADP [RHEA:15913]

Not placed at a step:
Member: tRNA uracil 4-sulfurtransferase (EC 2.8.1.4). Genes: thiI (F4W18_12280, A0A5M9P0H2)
  [ThiI sulfur-carrier protein]-S-sulfanyl-L-cysteine + a uridine in tRNA + 2 reduced [2Fe-2S]-[ferredoxin] + ATP + H(+) = [ThiI sulfur-carrier protein]-L-cysteine + a 4-thiouridine in tRNA + 2 oxidized [2Fe-2S]-[ferredoxin] + AMP + diphosphate [RHEA:24176]
  [ThiS sulfur-carrier protein]-C-terminal Gly-Gly-AMP + S-sulfanyl-L-cysteinyl-[cysteine desulfurase] + AH2 = [ThiS sulfur-carrier protein]-C-terminal-Gly-aminoethanethioate + L-cysteinyl-[cysteine desulfurase] + A + AMP + 2 H(+) [RHEA:43340]
Member: phosphomethylpyrimidine synthase (EC 4.1.99.17). Genes: thiC (F4W18_25060, A0A5M9NED8)
  5-amino-1-(5-phospho-beta-D-ribosyl)imidazole + S-adenosyl-L-methionine = 4-amino-2-methyl-5-(phosphooxymethyl)pyrimidine + CO + 5'-deoxyadenosine + formate + L-methionine + 3 H(+) [RHEA:24840]
Member: thiazole synthase (EC 2.8.1.10). Genes: thiG (F4W18_25040, A0A5M9N7R5)
  [ThiS sulfur-carrier protein]-C-terminal-Gly-aminoethanethioate + 2-iminoacetate + 1-deoxy-D-xylulose 5-phosphate = [ThiS sulfur-carrier protein]-C-terminal Gly-Gly + 2-[(2R,5Z)-2-carboxy-4-methylthiazol-5(2H)-ylidene]ethyl phosphate + 2 H2O + H(+) [RHEA:26297]
Member: aminopyrimidine aminohydrolase (EC 3.5.99.2). Genes: tenA (F4W18_22320, A0A5M9N8W6)
  4-amino-5-aminomethyl-2-methylpyrimidine + H2O = 4-amino-5-hydroxymethyl-2-methylpyrimidine + NH4(+) [RHEA:31799]
  thiamine + H2O = 5-(2-hydroxyethyl)-4-methylthiazole + 4-amino-5-hydroxymethyl-2-methylpyrimidine + H(+) [RHEA:17509]
Other members. Genes: thiD (F4W18_22340, A0A5M9NF58)
